Organism: Methanosarcina acetivorans C2A, genome GCF_000007345.1 (Euryarchaeota); 11 of 12 orthologous groups of one pathway present.

- ModA, ABC-type molybdate transport system, periplasmic component (COG0725): MA_RS01490 (WP_011020338.1, 352 aa), MA_RS01725 (WP_011020383.1, 271 aa), MA_RS06430 (WP_011021258.1, 276 aa), MA_RS11825 (WP_011022259.1, 274 aa)
- ModB, ABC-type molybdate transport system, permease component (COG4149): MA_RS06425 (WP_011021257.1, 225 aa), MA_RS11830 (WP_011022260.1, 225 aa), MA_RS20365 (WP_048065838.1, 221 aa)
- MoaA, GTP 3',8-cyclase MoaA (COG2896; EC 4.1.99.22): MA_RS00555 (WP_011020164.1, 334 aa)
- MoaC, Molybdenum cofactor biosynthesis enzyme MoaC (COG0315; EC 4.6.1.17): MA_RS06080 (WP_048066185.1, 155 aa)
- MoaE, Molybdopterin synthase catalytic subunit MoaE (COG0314; EC 2.8.1.12): MA_RS10305 (WP_048065273.1, 278 aa)
- MoaD, Molybdopterin synthase sulfur carrier subunit MoaD (COG1977; EC 2.8.1.12): MA_RS08895 (WP_011021717.1, 94 aa), MA_RS21325 (WP_011023978.1, 97 aa)
- MobA, Molybdopterin-guanine dinucleotide biosynthesis protein A (COG0746; EC 2.7.7.77): MA_RS10300 (WP_011021972.1, 225 aa)
- MobB, Molybdopterin-guanine dinucleotide biosynthesis adapter protein (COG1763): MA_RS10305 (WP_048065273.1, 278 aa)
- ThiF, Molybdopterin biosynthesis adenylyltransferase (COG0476; EC 2.7.7.80): MA_RS01360 (WP_011020313.1, 247 aa)
- MoeA, Molybdopterin Mo-transferase (COG0303; EC 2.10.1.1): MA_RS21330 (WP_011023979.1, 397 aa), MA_RS22740 (WP_011024230.1, 646 aa)
- MoaB, Molybdopterin adenylyltransferase MoaB/MogA (COG0521; EC 2.7.7.75): MA_RS01010 (WP_048064835.1, 179 aa)
Not found in this genome: ModC (COG4148)

Pathway or system: Molybdopterin biosynthesis.
